Organism: Polaribacter haliotis. Proteins placed by automatic annotation (unreviewed entries).

Other members. Genes: fahA (H9I45_02410, A0A7L8AHQ9)

Pathway: L-phenylalanine degradation (amino-acid degradation) in Polaribacter haliotis.
